# Arginine and proline metabolism - Cololabis saira (Pacific saury)
KEGG pathway csai00330
Organism: Cololabis saira (Pacific saury) (Eukaryotes > Animals > Fishes > other Teleostei)
Genes are placed on KEGG's reference pathway by orthology. The organism may not use every step.
Class: Metabolism > Amino acid metabolism

[Proline metabolism (module M00972, complete in this genome)]
1) L-Ornithine <=> L-Glutamate 5-semialdehyde. L-Ornithine + 2-Oxoglutarate <=> L-Glutamate 5-semialdehyde + L-Glutamate (R00667, EC 2.6.1.13). Catalysed by ornithine--oxo-acid transaminase: oat (133419141).
2) L-Glutamate 5-semialdehyde <=> (S)-1-Pyrroline-5-carboxylate. L-Glutamate 5-semialdehyde <=> (S)-1-Pyrroline-5-carboxylate + H2O (R03314). Non-enzymatic.
3) (S)-1-Pyrroline-5-carboxylate <=> L-Proline. L-Proline + NAD+ <=> (S)-1-Pyrroline-5-carboxylate + NADH + H+ (R01248, EC 1.5.1.2). Catalysed by pyrroline-5-carboxylate reductase: pycr1a (133421668), pycr1b (133444603), pycr3 (133457942). Alternatively: L-Proline + NADP+ <=> (S)-1-Pyrroline-5-carboxylate + NADPH + H+ (R01251, EC 1.5.1.2). Catalysed by pyrroline-5-carboxylate reductase: pycr1a, pycr1b, pycr3.
4) L-Proline => (S)-1-Pyrroline-5-carboxylate. L-Proline + Quinone <=> (S)-1-Pyrroline-5-carboxylate + Hydroquinone (R01253, EC 1.5.5.2). Catalysed by proline dehydrogenase: prodhb (133451471), prodha (133455237).

[Creatine pathway (module M00047, complete in this genome)]
1) L-Arginine <=> Guanidinoacetate. L-Arginine + Glycine <=> L-Ornithine + Guanidinoacetate (R00565, EC 2.1.4.1). Catalysed by glycine amidinotransferase: gatm (133459967).
2) Guanidinoacetate => Creatine. S-Adenosyl-L-methionine + Guanidinoacetate <=> S-Adenosyl-L-homocysteine + Creatine (R01883, EC 2.1.1.2). Catalysed by guanidinoacetate N-methyltransferase: gamt (133457850).
3) Creatine => Phosphocreatine. ATP + Creatine <=> ADP + Phosphocreatine (R01881, EC 2.7.3.2). Catalysed by creatine kinase: 133443630, 133443639, 133450650, ckmt2a (133455122), ckba (133461863), 133464520; creatine kinase M-type: ckmb (133441502), zgc:172076 (133447640), ckma (133460128).
4) Phosphocreatine => Creatinine. Phosphocreatine <=> Creatinine + Orthophosphate (R07420). Non-enzymatic.

[Proline biosynthesis, glutamate => proline (module M00015, complete in this genome)]
1) L-Glutamate => L-Glutamyl 5-phosphate. ATP + L-Glutamate <=> ADP + L-Glutamyl 5-phosphate (R00239, EC 2.7.2.11). Catalysed by delta-1-pyrroline-5-carboxylate synthetase: aldh18a1 (133419723), 133463318.
2) L-Glutamyl 5-phosphate => L-Glutamate 5-semialdehyde. L-Glutamate 5-semialdehyde + Orthophosphate + NADP+ <=> L-Glutamyl 5-phosphate + NADPH + H+ (R03313, EC 1.2.1.41). Catalysed by delta-1-pyrroline-5-carboxylate synthetase: aldh18a1, 133463318.
3) L-Glutamate 5-semialdehyde <=> (S)-1-Pyrroline-5-carboxylate. L-Glutamate 5-semialdehyde <=> (S)-1-Pyrroline-5-carboxylate + H2O (R03314). Non-enzymatic.
4) (S)-1-Pyrroline-5-carboxylate <=> L-Proline. Reaction R01251 (pycr1a, pycr1b, pycr3), as in step 3 of module M00972.

[Polyamine biosynthesis, arginine => ornithine => putrescine (module M00134, complete in this genome)]
1) L-Arginine => L-Ornithine. L-Arginine + H2O <=> L-Ornithine + Urea (R00551, EC 3.5.3.1). Catalysed by arginase: arg1 (133419760), arg2 (133462480).
2) L-Ornithine => Putrescine. L-Ornithine <=> Putrescine + CO2 (R00670, EC 4.1.1.17). Catalysed by ornithine decarboxylase: odc1 (133462290).

[GABA biosynthesis, eukaryotes, putrescine => GABA (module M00135, complete in this genome)]
1) Putrescine => N-Acetylputrescine. Reaction R01156. No gene is listed for this step.
2) N-Acetylputrescine => N4-Acetylaminobutanal. N-Acetylputrescine + H2O + Oxygen <=> N4-Acetylaminobutanal + Ammonia + Hydrogen peroxide (R04025, EC 1.4.3.4). Catalysed by monoamine oxidase: maoa (133445805), si:ch211-127i16.2 (133455407).
3) N4-Acetylaminobutanal => 4-Acetamidobutanoate. N4-Acetylaminobutanal + NAD+ + H2O <=> 4-Acetamidobutanoate + NADH + H+ (R05050, EC 1.2.1.3). Catalysed by aldehyde dehydrogenase (NAD+): 133424587, 133424906, 133442209, aldh3a2b (133459594); aldehyde dehydrogenase family 9 member A1: aldh9a1b (133453074), 133457960; aldehyde dehydrogenase family 7 member A1: 133457811, 133458463.
4) 4-Acetamidobutanoate => 4-Aminobutanoate. Reaction R01987. No gene is listed for this step.

[Polyamine biosynthesis, arginine => agmatine => putrescine => spermidine (module M00133, partly present)]
1) L-Arginine => Agmatine. Reaction R00566. No gene is listed for this step.
2) Agmatine => Putrescine. Reaction R01157. No gene is listed for this step.
3) New starting compound: S-Adenosyl-L-methionine => S-Adenosylmethioninamine. S-Adenosyl-L-methionine + H+ <=> S-Adenosylmethioninamine + CO2 (R00178, EC 4.1.1.50). Catalysed by S-adenosylmethionine decarboxylase: amd1 (133464369).
4) S-Adenosylmethioninamine + Putrescine => Spermidine. S-Adenosylmethioninamine + Putrescine <=> 5'-Methylthioadenosine + Spermidine (R01920, EC 2.5.1.16). Catalysed by spermidine synthase: srm (133456513).

[Further reactions]
- L-Glutamate 5-semialdehyde => L-Glutamate. L-Glutamate 5-semialdehyde + NADP+ + H2O <=> L-Glutamate + NADPH + H+ (R13148, EC 1.2.1.88). Catalysed by 1-pyrroline-5-carboxylate dehydrogenase: aldh4a1 (133448946).
- L-Arginine => N(omega)-Hydroxyarginine. L-Arginine + Oxygen + NADPH + H+ <=> N(omega)-Hydroxyarginine + NADP+ + H2O (R00558, EC 1.14.13.39). Catalysed by nitric-oxide synthase, brain: nos1 (133450964).
- N(omega)-Hydroxyarginine => Nitric oxide. NADPH + 2 N(omega)-Hydroxyarginine + 2 Oxygen + H+ <=> NADP+ + 2 Nitric oxide + 2 L-Citrulline + 2 H2O (R00111, EC 1.14.13.39). Catalysed by nitric-oxide synthase, brain: nos1.
- 4-Guanidinobutanoate <=> 4-Aminobutanoate. 4-Guanidinobutanoate + H2O <=> 4-Aminobutanoate + Urea (R01990, EC 3.5.3.7). Catalysed by taurocyamine/4-guanidinobutanoate/3-guanidinopropanoate hydrolase: agmat (133456672).
- 4-Aminobutanoate => 4-Guanidinobutanoate. L-Arginine + 4-Aminobutanoate <=> L-Ornithine + 4-Guanidinobutanoate (R01989, EC 2.1.4.1). Catalysed by glycine amidinotransferase: gatm.
- 4-Aminobutanoate => Homocarnosine. Homocarnosine + H2O <=> 4-Aminobutanoate + L-Histidine (R01992, EC 3.4.13.18). Catalysed by cytosolic nonspecific dipeptidase: 133461450, 133461452.
- Putrescine => 4-Aminobutyraldehyde. Putrescine + Oxygen + H2O <=> 4-Aminobutyraldehyde + Ammonia + Hydrogen peroxide (R01151, EC 1.4.3.22). Catalysed by diamine oxidase: aoc1 (133423563).
- 4-Aminobutyraldehyde => 4-Aminobutanoate. 4-Aminobutyraldehyde + NADP+ + H2O <=> 4-Aminobutanoate + NADPH + H+ (R01986, EC 1.2.1.3). Catalysed by aldehyde dehydrogenase (NAD+): 133424587, 133424906, 133442209, aldh3a2b; aldehyde dehydrogenase family 9 member A1: aldh9a1b, 133457960; aldehyde dehydrogenase family 7 member A1: 133457811, 133458463.
- 4-Aminobutyraldehyde => 4-Aminobutanoate. 4-Aminobutyraldehyde + NAD+ + H2O <=> 4-Aminobutanoate + NADH + H+ (R02549, EC 1.2.1.3). Catalysed by aldehyde dehydrogenase (NAD+): 133424587, 133424906, 133442209, aldh3a2b; aldehyde dehydrogenase family 9 member A1: aldh9a1b, 133457960; aldehyde dehydrogenase family 7 member A1: 133457811, 133458463.
- Putrescine => N-Acetylputrescine. Acetyl-CoA + Putrescine <=> CoA + N-Acetylputrescine (R01154, EC 2.3.1.57). Catalysed by diamine N-acetyltransferase: sat2a.1 (133419973), 133423608, 133460250, sat2b (133460299).
- S-Adenosylmethioninamine + Spermidine => Spermine. S-Adenosylmethioninamine + Spermidine <=> 5'-Methylthioadenosine + Spermine (R02869, EC 2.5.1.22). Catalysed by spermine synthase: sms (133459542).
- Spermine => Spermidine. Spermine + Oxygen + H2O <=> Spermidine + 3-Aminopropanal + Hydrogen peroxide (R09076, EC 1.5.3.16). Catalysed by spermine oxidase: smox (133435435).
- L-Glutamate 5-semialdehyde => L-Glutamate. L-Glutamate 5-semialdehyde + NAD+ + H2O <=> L-Glutamate + NADH + H+ (R00245, EC 1.2.1.88). Catalysed by 1-pyrroline-5-carboxylate dehydrogenase: aldh4a1.
- (S)-1-Pyrroline-5-carboxylate => L-Glutamate. (S)-1-Pyrroline-5-carboxylate + NAD+ + 2 H2O <=> L-Glutamate + NADH + H+ (R00707, EC 1.2.1.88). Catalysed by 1-pyrroline-5-carboxylate dehydrogenase: aldh4a1.
- L-Proline => Hydroxyproline. L-Proline + 2-Oxoglutarate + Oxygen <=> Hydroxyproline + Succinate + CO2 (R01252, EC 1.14.11.2). Catalysed by prolyl 4-hydroxylase: 133418838, p4ha3 (133442418), 133459461, p4ha1b (133463193).
- Hydroxyproline => L-1-Pyrroline-3-hydroxy-5-carboxylate. Hydroxyproline + Quinone <=> L-1-Pyrroline-3-hydroxy-5-carboxylate + Hydroquinone (R03295, EC 1.5.5.3). Catalysed by hydroxyproline dehydrogenase: prodh2 (133419346).
- L-1-Pyrroline-3-hydroxy-5-carboxylate => Hydroxyproline. Hydroxyproline + NAD+ <=> L-1-Pyrroline-3-hydroxy-5-carboxylate + NADH + H+ (R03291, EC 1.5.1.2). Catalysed by pyrroline-5-carboxylate reductase: pycr1a, pycr1b, pycr3.
- L-1-Pyrroline-3-hydroxy-5-carboxylate => Hydroxyproline. Hydroxyproline + NADP+ <=> L-1-Pyrroline-3-hydroxy-5-carboxylate + NADPH + H+ (R03293, EC 1.5.1.2). Catalysed by pyrroline-5-carboxylate reductase: pycr1a, pycr1b, pycr3.
- L-4-Hydroxyglutamate semialdehyde => L-erythro-4-Hydroxyglutamate. L-erythro-4-Hydroxyglutamate + NADH + H+ <=> L-4-Hydroxyglutamate semialdehyde + NAD+ + H2O (R05051, EC 1.2.1.88). Catalysed by 1-pyrroline-5-carboxylate dehydrogenase: aldh4a1.
- L-erythro-4-Hydroxyglutamate => (4R)-4-Hydroxy-2-oxoglutarate. L-erythro-4-Hydroxyglutamate + 2-Oxoglutarate <=> (4R)-4-Hydroxy-2-oxoglutarate + L-Glutamate (R05052, EC 2.6.1.1). Catalysed by aspartate aminotransferase, cytoplasmic: 133448833, got1 (133463893); aspartate aminotransferase, mitochondrial: got2b (133462668).
- (4R)-4-Hydroxy-2-oxoglutarate => Glyoxylate + Pyruvate. (4R)-4-Hydroxy-2-oxoglutarate <=> Pyruvate + Glyoxylate (R00471, EC 4.1.3.16). Catalysed by 4-hydroxy-2-oxoglutarate aldolase: hoga1 (133454314).
- L-1-Pyrroline-3-hydroxy-5-carboxylate => L-erythro-4-Hydroxyglutamate. L-1-Pyrroline-3-hydroxy-5-carboxylate + NAD+ + 2 H2O <=> L-erythro-4-Hydroxyglutamate + NADH + H+ (R04444, EC 1.2.1.88). Catalysed by 1-pyrroline-5-carboxylate dehydrogenase: aldh4a1.
- L-1-Pyrroline-3-hydroxy-5-carboxylate => L-erythro-4-Hydroxyglutamate. L-1-Pyrroline-3-hydroxy-5-carboxylate + NADP+ + 2 H2O <=> L-erythro-4-Hydroxyglutamate + NADPH + H+ (R04445, EC 1.2.1.88). Catalysed by 1-pyrroline-5-carboxylate dehydrogenase: aldh4a1.
- D-Proline => 1-Pyrroline-2-carboxylate. D-Proline + Oxygen <=> 1-Pyrroline-2-carboxylate + Hydrogen peroxide (R02894, EC 1.4.3.3). Catalysed by D-amino-acid oxidase: 133450479.
- Peptide => L-Proline. Peptide + H2O <=> L-Proline + Peptide (R00135, EC 3.4.11.5). Catalysed by cytosol aminopeptidase: lap3 (133451682).
- trans-3-Hydroxy-L-proline => 1-Pyrroline-2-carboxylate. trans-3-Hydroxy-L-proline <=> 1-Pyrroline-2-carboxylate + H2O (R04374, EC 4.2.1.77). Catalysed by trans-L-3-hydroxyproline dehydratase: 133464721.

[Modules complete in this genome]
- Polyamine biosynthesis, arginine => ornithine => putrescine (M00134)
- GABA biosynthesis, eukaryotes, putrescine => GABA (M00135)
- Creatine pathway (M00047)
- Proline biosynthesis, glutamate => proline (M00015)
- Proline degradation, proline => glutamate (M00970)
- Proline metabolism (M00972)
